DTDP-L-rhamnose biosynthesis in Runella slithyformis DSM 19594

Class: Carbohydrate biosynthesis. Proteins placed by automatic annotation (unreviewed entries).

Member: dTDP-4-dehydrorhamnose 3,5-epimerase (EC 5.1.3.13). Genes: Runsl_4686 (A0A7U3ZPJ8), Runsl_3781 (A0A7U4E791)
  dTDP-4-dehydro-6-deoxy-alpha-D-glucose = dTDP-4-dehydro-beta-L-rhamnose [RHEA:16969]
Member: dTDP-4-dehydrorhamnose reductase (EC 1.1.1.133). Genes: Runsl_4683 (A0A7U3ZPJ0), Runsl_5737 (A0A7U3ZRX2), Runsl_4001 (A0A7U4E7N0)
  dTDP-beta-L-rhamnose + NADP(+) = dTDP-4-dehydro-beta-L-rhamnose + NADPH + H(+) [RHEA:21796]
